One subsystem of EMBL GEMs Nostocales cyanobacterium HT 58 2, a genome-scale metabolic model of Nostocales cyanobacterium HT 58 2: 11 reactions and 14 genes.
The model file names no subsystems; reactions are grouped by the subsystem or pathway that their identifiers have in BiGG, VMH, KEGG or MetaCyc, so a group may be only a fragment of its pathway.

1. Alanyl aminopeptidase (cys-gly), EC 3.4.13.18
   Cys-Gly + H2O → L-Cysteine + Glycine  (cytosol)
   Genes: WP_087537980.1 or WP_087543057.1 or WP_087543800.1

2. Cysteine synthase  Thiosulfate, EC 2.5.1.47, 2.5.1.49, 4.2.99.8
   O-Acetyl-L-serine + Reduced thioredoxin + Thiosulfate ⇌ Acetate + L-Cysteine + H+ + Sulfite + Oxidized thioredoxin  (cytosol)

3. Cysteine desulfurase
   L-Cysteine → L-Alanine + Sulfur  (cytosol)
   Genes: WP_087543057.1

4. Cysteine transaminase, EC 2.6.1.3
   2-Oxoglutarate + L-Cysteine ⇌ L-Glutamate + Mercaptopyruvate  (cytosol)
   Genes: WP_087537708.1

5. Sulfate adenyltransferase, EC 2.7.7.4
   ATP + GTP + H2O + Sulfate → Adenosine 5'-phosphosulfate + GDP + Phosphate + Diphosphate  (cytosol)
   Genes: WP_087542694.1

6. Adenylyl-sulfate kinase, EC 2.7.1.25
   Adenosine 5'-phosphosulfate + ATP → ADP + H+ + 3'-Phosphoadenylyl sulfate  (cytosol)
   Genes: WP_087545297.1

7. Phosphoadenylyl-sulfate reductase (thioredoxin), EC 1.8.4.8
   3'-Phosphoadenylyl sulfate + Reduced thioredoxin → 2 H+ + Adenosine 3',5'-bisphosphate + Sulfite + Oxidized thioredoxin  (cytosol)
   Genes: WP_087539071.1 or WP_087543181.1

8. 3',5'-bisphosphate nucleotidase, EC 3.1.3.7
   H2O + Adenosine 3',5'-bisphosphate → AMP + Phosphate  (cytosol)
   Genes: WP_087538969.1

9. Phosphoadenylyl-sulfate reductase (glutaredoxin), EC 1.8.4.8
   Glutaredoxin (reduced) + 3'-Phosphoadenylyl sulfate → Glutaredoxin (oxidized) + 2 H+ + Adenosine 3',5'-bisphosphate + Sulfite  (cytosol)
   Genes: WP_087542030.1

10. Serine O-acetyltransferase, EC 2.3.1.30
   Acetyl-CoA + L-Serine ⇌ O-Acetyl-L-serine + Coenzyme A  (cytosol)
   Genes: WP_087542086.1 or WP_087544345.1

11. Cysteine synthase, EC 2.5.1.65
   O-Acetyl-L-serine + Hydrogen sulfide → Acetate + L-Cysteine + H+  (cytosol)
   Genes: WP_087537972.1 or WP_087545013.1

Subsystem: Cysteine Metabolism